Xylan degradation in Paenibacillus polysaccharolyticus

Class: Glycan degradation. Proteins placed by automatic annotation (unreviewed entries).

Other members. Genes: SAMN05720606_101248 (A0A1G5B6V1), SAMN05720606_102159 (A0A1G5CP78), SAMN05720606_10853 (A0A1G5I5X1), SAMN05720606_1102 (A0A1G5J299)
